A KEGG organism pathway
Organism: Molossus molossus (Pallas's mastiff bat) (Eukaryotes > Animals > Mammals > Chiroptera)
The steps and any description are KEGG's general ones. This genome's genes are matched to them by orthology.

## Reaction sequence 1
Step 1: Uracil <=> 5,6-Dihydrouracil. 5,6-Dihydrouracil + NADP+ <=> Uracil + NADPH + H+ (R00978, EC 1.3.1.2). Catalysed by dihydropyrimidine dehydrogenase (NADP+): DPYD (118637328).
Step 2: 5,6-Dihydrouracil <=> 3-Ureidopropionate. 5,6-Dihydrouracil + H2O <=> 3-Ureidopropionate (R02269, EC 3.5.2.2). Catalysed by dihydropyrimidinase: DPYS (118631651).
Step 3: 3-Ureidopropionate <=> beta-Alanine. 3-Ureidopropionate + H2O <=> beta-Alanine + CO2 + Ammonia (R00905, EC 3.5.1.6). Catalysed by beta-ureidopropionase: UPB1 (118640292).
Step 4: New starting compound: Thymine => (R)-5,6-Dihydrothymine. (R)-5,6-Dihydrothymine + NADP+ <=> Thymine + NADPH + H+ (R01415, EC 1.3.1.2). Catalysed by dihydropyrimidine dehydrogenase (NADP+): DPYD.
Step 5: (R)-5,6-Dihydrothymine => (R)-3-Ureidoisobutyrate. (R)-5,6-Dihydrothymine + H2O <=> (R)-3-Ureidoisobutyrate (R03055, EC 3.5.2.2). Catalysed by dihydropyrimidinase: DPYS.
Step 6: (R)-3-Ureidoisobutyrate => (R)-3-Amino-2-methylpropanoate. (R)-3-Ureidoisobutyrate + H2O <=> (R)-3-Amino-2-methylpropanoate + CO2 + Ammonia (R04666, EC 3.5.1.6). Catalysed by beta-ureidopropionase: UPB1.

## Reaction sequence 2 (genes listed for only part of it)
Step 1: Propanoyl-CoA <=> Propenoyl-CoA. Electron-transferring flavoprotein + Propanoyl-CoA <=> Reduced electron-transferring flavoprotein + Propenoyl-CoA (R04432, EC 1.3.8.1). Catalysed by butyryl-CoA dehydrogenase: ACADS (118639868). Alternatively: Propanoyl-CoA + Oxygen <=> Propenoyl-CoA + Hydrogen peroxide (R12356, EC 1.3.3.6). Catalysed by acyl-CoA oxidase: ACOX1 (118634037), ACOX3 (118637030).
Step 2: Propenoyl-CoA <=> 3-Hydroxypropionyl-CoA. 3-Hydroxypropionyl-CoA <=> Propenoyl-CoA + H2O (R03045, EC 4.2.1.17). Catalysed by enoyl-CoA hydratase: ECHS1 (118632240); enoyl-CoA hydratase / 3-hydroxyacyl-CoA dehydrogenase / 3,2-trans-enoyl-CoA isomerase: EHHADH (118617797); enoyl-CoA hydratase / long-chain 3-hydroxyacyl-CoA dehydrogenase: HADHA (118630828).
Step 3: 3-Hydroxypropionyl-CoA <=> 3-Hydroxypropanoate. 3-Hydroxypropanoate + CoA <=> 3-Hydroxypropionyl-CoA + H2O (R03158, EC 3.1.2.4). Catalysed by 3-hydroxyisobutyryl-CoA hydrolase: HIBCH (118625104).
Step 4: 3-Hydroxypropanoate <=> 3-Oxopropanoate. Reaction R01608. No gene is listed for this step.
Step 5: 3-Oxopropanoate => Acetyl-CoA. 3-Oxopropanoate + CoA + NAD+ <=> Acetyl-CoA + CO2 + NADH + H+ (R00705, EC 1.2.1.18, 1.2.1.27). Catalysed by malonate-semialdehyde dehydrogenase (acetylating) / methylmalonate-semialdehyde dehydrogenase: ALDH6A1 (118639230). Alternatively: 3-Oxopropanoate + CoA + NADP+ <=> Acetyl-CoA + CO2 + NADPH + H+ (R00706, EC 1.2.1.18). Catalysed by malonate-semialdehyde dehydrogenase (acetylating) / methylmalonate-semialdehyde dehydrogenase: ALDH6A1.

## Further reactions
  beta-Alanine <=> 3-Oxopropanoate. beta-Alanine + 2-Oxoglutarate <=> 3-Oxopropanoate + L-Glutamate (R00908, EC 2.6.1.19). Catalysed by 4-aminobutyrate aminotransferase / (S)-3-amino-2-methylpropionate transaminase: ABAT (118641793).
  beta-Alanine <=> beta-Alanyl-L-lysine. ATP + L-Lysine + beta-Alanine <=> ADP + Orthophosphate + beta-Alanyl-L-lysine (R00910, EC 6.3.2.11). Catalysed by carnosine synthase: CARNS1 (118628350).
  beta-Alanine => beta-Alanyl-L-arginine. ATP + L-Arginine + beta-Alanine <=> ADP + Orthophosphate + beta-Alanyl-L-arginine (R00912, EC 6.3.2.11). Catalysed by carnosine synthase: CARNS1.
  beta-Alanine => Carnosine. ATP + L-Histidine + beta-Alanine <=> ADP + Orthophosphate + Carnosine (R01164, EC 6.3.2.11). Catalysed by carnosine synthase: CARNS1.
  Carnosine => beta-Alanine + L-Histidine. Carnosine + H2O <=> beta-Alanine + L-Histidine (R01166, EC 3.4.13.18, 3.4.13.20). Catalysed by beta-Ala-His dipeptidase: CNDP1 (118619295); cytosolic nonspecific dipeptidase: CNDP2 (118618814).
  beta-Alanine => beta-Alanyl-N(pi)-methyl-L-histidine. ATP + N(pi)-Methyl-L-histidine + beta-Alanine <=> ADP + Orthophosphate + beta-Alanyl-N(pi)-methyl-L-histidine (R03286, EC 6.3.2.11). Catalysed by carnosine synthase: CARNS1.
  beta-Alanyl-N(pi)-methyl-L-histidine => beta-Alanine. beta-Alanyl-N(pi)-methyl-L-histidine + H2O <=> beta-Alanine + N(pi)-Methyl-L-histidine (R03288, EC 3.4.13.20). Catalysed by beta-Ala-His dipeptidase: CNDP1.
  L-Aspartate => beta-Alanine. L-Aspartate <=> beta-Alanine + CO2 (R00489, EC 4.1.1.11, 4.1.1.15). Catalysed by glutamate decarboxylase: GAD2 (118634651), GAD1 (118625296); sulfinoalanine decarboxylase / aspartate 1-decarboxylase: GADL1 (118633204), CSAD (118624161).
  Malonyl-CoA => Acetyl-CoA. Malonyl-CoA <=> Acetyl-CoA + CO2 (R00233, EC 4.1.1.9). Catalysed by malonyl-CoA decarboxylase: MLYCD (118639492).
  Spermine => Spermidine + 3-Aminopropanal. Spermine + Oxygen + H2O <=> Spermidine + 3-Aminopropanal + Hydrogen peroxide (R09076, EC 1.5.3.16). Catalysed by spermine oxidase: SMOX (118618952).
  3-Aminopropanal => beta-Alanine. 3-Aminopropanal + NAD+ + H2O <=> beta-Alanine + NADH + H+ (R00904, EC 1.2.1.3, 1.2.1.5). Catalysed by aldehyde dehydrogenase (NAD+): ALDH2 (118640421), ALDH3A2 (118641261), ALDH1B1 (118630203), ALDH16A1 (118638578); aldehyde dehydrogenase (NAD(P)+): ALDH3A1 (118641264), ALDH3B1 (118627658), 118628027; aldehyde dehydrogenase family 9 member A1: ALDH9A1 (118637299); aldehyde dehydrogenase family 7 member A1: ALDH7A1 (118641824).
  4-Aminobutyraldehyde => 4-Aminobutanoate. 4-Aminobutyraldehyde + NAD+ + H2O <=> 4-Aminobutanoate + NADH + H+ (R02549, EC 1.2.1.3). Catalysed by aldehyde dehydrogenase (NAD+): ALDH2, ALDH3A2, ALDH1B1, ALDH16A1; aldehyde dehydrogenase family 9 member A1: ALDH9A1; aldehyde dehydrogenase family 7 member A1: ALDH7A1.
  1,3-Diaminopropane => 3-Aminopropanal. 1,3-Diaminopropane + Oxygen + H2O <=> 3-Aminopropanal + Ammonia + Hydrogen peroxide (R03139, EC 1.4.3.21). Catalysed by primary-amine oxidase: AOC3 (118633793), AOC2 (118633794), 118633795, 118634792.

The pathway described above: beta-Alanine metabolism - Molossus molossus (Pallas's mastiff bat)
KEGG pathway mmf00410
Class: Metabolism > Metabolism of other amino acids

## Modules complete in this genome
  Pyrimidine degradation, uracil => beta-alanine, thymine => 3-aminoisobutanoate (M00046)
